Cofactor and Prosthetic Group Biosynthesis in Actinomyces liubingyangii VUL4 1
Subsystem of EMBL GEMs Actinomyces liubingyangii VUL4 1, a genome-scale metabolic model of Actinomyces liubingyangii VUL4 1. It holds 70 reactions and 55 genes.
The model file names no subsystems; reactions are grouped by the subsystem or pathway that their identifiers have in BiGG, VMH, KEGG or MetaCyc, so a group may be only a fragment of its pathway.

1. 4-aminobenzoate synthase (ADCL), EC 4.1.3.38
   4-amino-4-deoxychorismate → 4-Aminobenzoate + H+ + Pyruvate  (cytosol)
   Genes: WP_073713420.1

2. Dihydropteroate synthase (DHPS2), EC 2.5.1.15
   4-Aminobenzoate + 6-hydroxymethyl-dihydropterin pyrophosphate → Dihydropteroate + Diphosphate  (cytosol)
   Genes: WP_073713736.1

3. Dihydrofolate synthase (DHFS), EC 6.3.2.17
   ATP + Dihydropteroate + L-Glutamate → ADP + 7,8-Dihydrofolate + H+ + Phosphate  (cytosol)
   Genes: WP_073713891.1

4. Dihydrofolate reductase (DHFR), EC 1.5.1.3
   7,8-Dihydrofolate + H+ + NADPH ⇌ NADP+ + 5,6,7,8-Tetrahydrofolate  (cytosol)
   Genes: WP_073713948.1

5. 1-deoxy-D-xylulose 5-phosphate synthase (DXPS), EC 2.2.1.7
   Glyceraldehyde 3-phosphate + H+ + Pyruvate → CO2 + 1-deoxy-D-xylulose 5-phosphate  (cytosol)
   Genes: WP_073713452.1

6. 1-deoxy-D-xylulose reductoisomerase (DXPRIi), EC 1.1.1.267
   1-deoxy-D-xylulose 5-phosphate + H+ + NADPH → 2-C-methyl-D-erythritol 4-phosphate + NADP+  (cytosol)
   Genes: WP_073713902.1

7. 2-C-methyl-D-erythritol 4-phosphate cytidylyltransferase (MEPCT), EC 2.7.7.60
   2-C-methyl-D-erythritol 4-phosphate + CTP + H+ → 4-(cytidine 5'-diphospho)-2-C-methyl-D-erythritol + Diphosphate  (cytosol)
   Genes: WP_073713560.1

8. 4-(cytidine 5'-diphospho)-2-C-methyl-D-erythritol kinase (CDPMEK), EC 2.7.1.148
   4-(cytidine 5'-diphospho)-2-C-methyl-D-erythritol + ATP → 2-phospho-4-(cytidine 5'-diphospho)-2-C-methyl-D-erythritol + ADP + H+  (cytosol)
   Genes: WP_073713811.1

9. 2-C-methyl-D-erythritol 2,4-cyclodiphosphate synthase (MECDPS), EC 4.6.1.12
   2-phospho-4-(cytidine 5'-diphospho)-2-C-methyl-D-erythritol → 2-C-methyl-D-erythritol 2,4-cyclodiphosphate + CMP  (cytosol)
   Genes: WP_073708491.1

10. 2C-methyl-D-erythritol 2,4 cyclodiphosphate dehydratase (MECDPDH2)
   2-C-methyl-D-erythritol 2,4-cyclodiphosphate + NADH → 1-hydroxy-2-methyl-2-(E)-butenyl 4-diphosphate + H2O + NAD+  (cytosol)
   Genes: WP_073709551.1

11. 1-hydroxy-2-methyl-2-(E)-butenyl 4-diphosphate reductase (dmpp) (DMPPS), EC 1.17.1.2
   H+ + 1-hydroxy-2-methyl-2-(E)-butenyl 4-diphosphate + NADH → Dimethylallyl diphosphate + H2O + NAD+  (cytosol)
   Genes: WP_073709803.1 or WP_073713391.1

12. Dimethylallyltranstransferase (DMATT), EC 2.5.1.1
   Dimethylallyl diphosphate + Isopentenyl diphosphate → Geranyl diphosphate + Diphosphate  (cytosol)
   Genes: WP_073708568.1 or WP_073709841.1

13. Geranyltranstransferase (GRTT), EC 2.5.1.10
   Geranyl diphosphate + Isopentenyl diphosphate → Farnesyl diphosphate + Diphosphate  (cytosol)
   Genes: WP_073708568.1 or WP_073709800.1 or WP_073709841.1

14. Octaprenyl pyrophosphate synthase (OCTDPS), EC 2.5.1.90
   Farnesyl diphosphate + 5 Isopentenyl diphosphate → All-trans-Octaprenyl diphosphate + 5 Diphosphate  (cytosol)
   Genes: WP_073708568.1

15. 1,4-dihydroxy-2-naphthoate octaprenyltransferase (DHNAOT)
   1,4-Dihydroxy-2-naphthoate + All-trans-Octaprenyl diphosphate → 2-Demethylmenaquinone 8 + CO2 + H+ + Diphosphate  (cytosol)
   Genes: WP_073713601.1

16. 1-hydroxy-2-methyl-2-(E)-butenyl 4-diphosphate reductase (ipdp) (IPDPS), EC 1.17.1.2
   H+ + 1-hydroxy-2-methyl-2-(E)-butenyl 4-diphosphate + NADH → H2O + Isopentenyl diphosphate + NAD+  (cytosol)
   Genes: WP_073709803.1 or WP_073713391.1

17. Aspartate 1-decarboxylase (ASP1DC), EC 4.1.1.15
   L-Aspartate + H+ → Beta-Alanine + CO2  (cytosol)
   Genes: WP_083563175.1

18. Pantothenate synthase (PANTS), EC 6.3.2.1
   Beta-Alanine + ATP + (R)-Pantoate → AMP + H+ + (R)-Pantothenate + Diphosphate  (cytosol)
   Genes: WP_073709229.1

19. Pantothenate kinase (PNTK), EC 2.7.1.33
   ATP + (R)-Pantothenate → D-4'-Phosphopantothenate + ADP + H+  (cytosol)
   Genes: WP_073713946.1 or WP_083562810.1

20. Phosphopantothenate-cysteine ligase (PPNCL2), EC 6.3.2.5
   D-4'-Phosphopantothenate + CTP + L-Cysteine → N-((R)-4-Phosphopantothenoyl)-L-cysteine + CMP + H+ + Diphosphate  (cytosol)
   Genes: WP_073713430.1

21. Phosphopantothenoylcysteine decarboxylase (PPCDC), EC 4.1.1.36
   N-((R)-4-Phosphopantothenoyl)-L-cysteine + H+ → CO2 + Pantetheine 4'-phosphate  (cytosol)
   Genes: WP_073713430.1

22. Pantetheine-phosphate adenylyltransferase (PTPATi), EC 2.7.7.3
   ATP + H+ + Pantetheine 4'-phosphate → Dephospho-CoA + Diphosphate  (cytosol)
   Genes: WP_073713363.1

23. Dephospho-CoA kinase (DPCOAK), EC 2.7.1.24
   ATP + Dephospho-CoA → ADP + CoA + H+  (cytosol)
   Genes: WP_073713403.1

24. Biotin synthase (BTS3r), EC 2.8.1.6
   Dethiobiotin + 2 Sulfur ⇌ Biotin + Hydrogen sulfide  (cytosol)

25. Glutathione oxidoreductase (GTHOr), EC 1.8.1.7
   Oxidized glutathione + H+ + NADPH ⇌ 2 Reduced glutathione + NADP+  (cytosol)

26. GTP cyclohydrolase I (GTPCI), EC 3.5.4.16
   GTP + H2O → 2-Amino-4-hydroxy-6-(erythro-1,2,3-trihydroxypropyl)dihydropteridine triphosphate + Formate + H+  (cytosol)
   Genes: WP_073713591.1

27. Dihydroneopterin triphosphate pyrophosphatase (DNTPPA), EC 3.6.1.67
   2-Amino-4-hydroxy-6-(erythro-1,2,3-trihydroxypropyl)dihydropteridine triphosphate + H2O → Dihydroneopterin monophosphate + H+ + Diphosphate  (cytosol)
   Genes: WP_073709621.1 or WP_073713780.1 or WP_083563060.1

28. Dihydroneopterin monophosphate dephosphorylase (DNMPPA), EC 3.6.1.-
   Dihydroneopterin monophosphate + H2O → Dihydroneopterin + Phosphate  (cytosol)
   Genes: WP_083563060.1

29. Dihydroneopterin aldolase reversible (DHNPA2r), EC 4.1.2.25
   Dihydroneopterin ⇌ 6-hydroxymethyl dihydropterin + Glycolaldehyde  (cytosol)
   Genes: WP_073713592.1

30. 6-hydroxymethyl-dihydropterin pyrophosphokinase (HPPK2), EC 2.7.6.3
   6-hydroxymethyl dihydropterin + ATP → 6-hydroxymethyl-dihydropterin pyrophosphate + AMP + H+  (cytosol)

31. GTP diphosphokinase (GTPDPK), EC 2.7.6.5
   ATP + GTP → AMP + Guanosine 3'-diphosphate 5'-triphosphate + H+  (cytosol)
   Genes: WP_073713445.1

32. Guanosine-5'-triphosphate,3'-diphosphate diphosphatase (GTPDPDP), EC 3.6.1.40
   Guanosine 3'-diphosphate 5'-triphosphate + H2O → H+ + Phosphate + Guanosine 3',5'-bis(diphosphate)  (cytosol)
   Genes: WP_073713821.1

33. Guanosine-3',5'-bis(diphosphate) 3'-diphosphatase (PPGPPDP), EC 3.1.7.2
   H2O + Guanosine 3',5'-bis(diphosphate) → GDP + Diphosphate  (cytosol)

34. Hydroxyethylthiazole kinase (HETZK), EC 2.7.1.50
   4-Methyl-5-(2-hydroxyethyl)-thiazole + ATP → 4-Methyl-5-(2-phosphoethyl)-thiazole + ADP + H+  (cytosol)

35. Thiamine-phosphate diphosphorylase (TMPPP), EC 2.5.1.3
   2-Methyl-4-amino-5-hydroxymethylpyrimidine diphosphate + 4-Methyl-5-(2-phosphoethyl)-thiazole + H+ → Diphosphate + Thiamin monophosphate  (cytosol)
   Genes: WP_073713205.1

36. Thiamine-phosphate kinase (TMPK), EC 2.7.4.16
   ATP + Thiamin monophosphate → ADP + Thiamine diphosphate  (cytosol)
   Genes: WP_073713358.1

37. Thiamin pyrophosphatase (TDP), EC 3.6.1.15
   H2O + Thiamine diphosphate → H+ + Phosphate + Thiamin monophosphate  (cytosol)
   Genes: WP_083562911.1

38. Acidphosphatase (THMDP), EC 3.1.3.2
   2 H2O + Thiamine diphosphate → H+ + 2 Phosphate + Thiamin  (cytosol)

39. Hydroxymethylpyrimidine kinase (ATP) (HMPK1), EC 2.7.1.49
   4-Amino-5-hydroxymethyl-2-methylpyrimidine + ATP → 4-Amino-2-methyl-5-phosphomethylpyrimidine + ADP + H+  (cytosol)
   Genes: WP_073713205.1

40. Phosphomethylpyrimidine kinase (PMPK), EC 2.7.4.7
   4-Amino-2-methyl-5-phosphomethylpyrimidine + ATP → 2-Methyl-4-amino-5-hydroxymethylpyrimidine diphosphate + ADP  (cytosol)
   Genes: WP_073713205.1

41. 2-Methyl-4-amino-5-hydroxymethylpyrimidine diphosphatase (2MAHMP)
   2-Methyl-4-amino-5-hydroxymethylpyrimidine diphosphate + H2O → 4-Amino-2-methyl-5-phosphomethylpyrimidine + H+ + Phosphate  (cytosol)
   Genes: WP_083562911.1

42. Isochorismate synthase (ICHORS), EC 5.4.4.2
   Chorismate ⇌ Isochorismate  (cytosol)
   Genes: WP_073713608.1

43. Lipoyl(octanoyl) transferase (LIPOCT)
   H+ + Octanoyl-ACP (n-C8:0ACP) → Acyl carrier protein + Octanoate (protein bound)  (cytosol)
   Genes: WP_073713245.1

44. Lipoate synthase (LIPOS)
   [4Fe-4S] iron-sulfur cluster + 2 S-Adenosyl-L-methionine + H+ + NAD+ + Octanoate (protein bound) → [2Fe-2S] iron-sulfur cluster + 2 5'-Deoxyadenosine + 2 Fe2+ + Lipoate (protein bound) + 2 L-Methionine + NADH  (cytosol)
   Genes: WP_083562917.1

45. Biotin synthase (BTS5)
   [2Fe-2S] iron-sulfur cluster + S-Adenosyl-L-methionine + Dethiobiotin → [2Fe-1S] desulfurated iron-sulfur cluster + Biotin + 5'-Deoxyadenosine + H+ + L-Methionine  (cytosol)

46. ISC [2Fe-2S] regeneration (I2FE2SR)
   [2Fe-1S] desulfurated iron-sulfur cluster + IscS with bound sulfur + IscU scaffold protein → 4 H+ + IscS sulfur acceptor protein + IscU with bound [2Fe-2S] cluster  (cytosol)
   Genes: WP_073708998.1 and WP_073713880.1

47. ISC Cysteine desulfuration (ICYSDS)
   L-Cysteine + IscS sulfur acceptor protein → L-Alanine + IscS with bound sulfur  (cytosol)
   Genes: WP_073713880.1

48. ISC [2Fe-2S] Synthesis II (I2FE2SS2)
   FADH2 + 2 Fe2+ + 2 IscS with bound sulfur + IscU with bound [2Fe-2S] cluster → FAD + 6 H+ + 2 IscS sulfur acceptor protein + IscU with two bound [2Fe-2S] clusters  (cytosol)

49. ISC [4Fe-4S] Reduction (I4FE4SR)
   FADH2 + 2 H+ + IscU with two bound [2Fe-2S] clusters → FAD + IscU with bound [4Fe-4S] cluster  (cytosol)
   Genes: WP_073708998.1

50. ISC [4Fe-4S] Transfer (I4FE4ST)
   4 H+ + IscU with bound [4Fe-4S] cluster → [4Fe-4S] iron-sulfur cluster + IscU scaffold protein  (cytosol)
   Genes: WP_073708998.1 and WP_073709834.1

51. 5'-deoxyadenosine nuclosidase (5DOAN)
   5'-Deoxyadenosine + H2O → 5'-deoxyribose + Adenine  (cytosol)
   Genes: WP_083562899.1

52. 3-methyl-2-oxobutanoate hydroxymethyltransferase (MOHMT), EC 2.1.2.11
   3-Methyl-2-oxobutanoate + H2O + 5,10-Methylenetetrahydrofolate → 2-Dehydropantoate + 5,6,7,8-Tetrahydrofolate  (cytosol)

53. 2-dehydropantoate 2-reductase (DPR), EC 1.1.1.169
   2-Dehydropantoate + H+ + NADPH → NADP+ + (R)-Pantoate  (cytosol)
   Genes: WP_073713038.1

54. NAD diphosphatase (NADDP), EC 3.6.1.9
   H2O + NAD+ → AMP + 2 H+ + NMN  (cytosol)
   Genes: WP_073713932.1 or WP_083563261.1

55. Nicotinamide-nucleotide adenylyltransferase (NMNAT), EC 2.7.7.18
   ATP + H+ + NMN → NAD+ + Diphosphate  (cytosol)

56. NMN nucleosidase (NMNN), EC 3.2.2.14
   H2O + NMN → H+ + Nicotinamide + Alpha-D-Ribose 5-phosphate  (cytosol)

57. Nicotinamidase (NNAM), EC 3.5.1.19
   H2O + Nicotinamide → Nicotinate + Ammonium  (cytosol)
   Genes: WP_073709711.1

58. Nicotinic acid mononucleotide pyrophosphorylase (NAMNPP), EC 6.3.4.21
   ATP + H2O + Nicotinate + 5-Phospho-alpha-D-ribose 1-diphosphate → ADP + Nicotinate D-ribonucleotide + Phosphate + Diphosphate  (cytosol)
   Genes: WP_073708703.1

59. NAD kinase (NADK), EC 2.7.1.23
   ATP + NAD+ → ADP + H+ + NADP+  (cytosol)
   Genes: WP_073708987.1

60. Riboflavin kinase (RBFK), EC 2.7.1.26
   ATP + Riboflavin → ADP + FMN + H+  (cytosol)
   Genes: WP_073708915.1 or WP_073709029.1

61. FMN adenylyltransferase (FMNAT), EC 2.7.7.2
   ATP + FMN + H+ → FAD + Diphosphate  (cytosol)
   Genes: WP_073708915.1

62. FMN reductase (FMNRx), EC 1.5.1.42
   FMN + H+ + NADH → Reduced FMN + NAD+  (cytosol)
   Genes: WP_073709058.1

63. Ribosylnicotinamide kinase (RNMK), EC 2.7.1.22
   ATP + N Ribosylnicotinamide C11H15N2O5 → ADP + H+ + NMN  (cytosol)
   Genes: WP_073713331.1

64. O-succinylbenzoate-CoA synthase (SUCBZS), EC 4.2.1.113
   2-Succinyl-6-hydroxy-2,4-cyclohexadiene-1-carboxylate → H2O + O-Succinylbenzoate  (cytosol)
   Genes: WP_083563169.1

65. O-succinylbenzoate-CoA ligase (SUCBZL), EC 6.2.1.26
   ATP + CoA + O-Succinylbenzoate → AMP + Diphosphate + O-Succinylbenzoyl-CoA  (cytosol)
   Genes: WP_073713602.1

66. Naphthoate synthase (NPHS), EC 4.1.3.36
   O-Succinylbenzoyl-CoA → CoA + 1,4-Dihydroxy-2-naphthoate  (cytosol)
   Genes: WP_073713603.1

67. Pyridoxine 5-phosphate phosphatase (PDXPP), EC 3.1.3.74
   H2O + Pyridoxine 5'-phosphate → Phosphate + Pyridoxine  (cytosol)
   Genes: WP_083562869.1

68. Pyridoxine kinase (PYDXNK), EC 2.7.1.35
   ATP + Pyridoxine → ADP + H+ + Pyridoxine 5'-phosphate  (cytosol)

69. Pyridoxal kinase (PYDXK), EC 2.7.1.35
   ATP + Pyridoxal → ADP + H+ + Pyridoxal 5'-phosphate  (cytosol)

70. Pyridoxal 5-phosphate phosphatase (PYDXPP), EC 3.1.3.74
   H2O + Pyridoxal 5'-phosphate → Phosphate + Pyridoxal  (cytosol)
   Genes: WP_083562869.1 or WP_083562872.1